One subsystem of EMBL GEMs Halomonas cupida DSM 4740, a genome-scale metabolic model of Halomonas cupida DSM 4740: 158 reactions and 4 genes.
The model file names no subsystems; reactions are grouped by the subsystem or pathway that their identifiers have in BiGG, VMH, KEGG or MetaCyc, so a group may be only a fragment of its pathway.

1. 3 hydroxyphenylacetic acid transport via diffusion extracellular to periplasm
   3 Hydroxyphenylacetic acid [extracellular space] ⇌ 3 Hydroxyphenylacetic acid [periplasm]
   Genes: WP_073434871.1 or WP_073434888.1

2. LalaDgluMdap (tripeptide) transport via diffusion (extracellular to periplasm)
   L-alanine-D-glutamate-meso-2,6-diaminoheptanedioate [extracellular space] ⇌ L-alanine-D-glutamate-meso-2,6-diaminoheptanedioate [periplasm]
   Genes: WP_073434871.1

3. 4-hydroxyphenylacetaldehyde transport via diffusion (extracellular to periplasm)
   4-Hydroxyphenylacetaldehyde [extracellular space] ⇌ 4-Hydroxyphenylacetaldehyde [periplasm]
   Genes: WP_073434871.1

4. LalaDgluMdapDala (pentapeptide) transport via diffusion (extracellular to periplasm)
   L-alanine-D-glutamate-meso-2,6-diaminoheptanedioate-D-alanine [extracellular space] ⇌ L-alanine-D-glutamate-meso-2,6-diaminoheptanedioate-D-alanine [periplasm]
   Genes: WP_073434871.1

5. 4-aminobutyrate transport via diffusion (extracellular to periplasm)
   4-Aminobutanoate [extracellular space] ⇌ 4-Aminobutanoate [periplasm]
   Genes: WP_073434871.1

6. Acetoacetate transport via diffusion (extracellular to periplasm)
   Acetoacetate [extracellular space] ⇌ Acetoacetate [periplasm]
   Genes: WP_073434871.1

7. Acetaldehyde transport via diffusion (extracellular to periplasm)
   Acetaldehyde [extracellular space] ⇌ Acetaldehyde [periplasm]
   Genes: WP_073434871.1

8. O-Acetyl-L-serine transport via diffusion (extracellular to periplasm)
   O-Acetyl-L-serine [extracellular space] ⇌ O-Acetyl-L-serine [periplasm]
   Genes: WP_073434871.1

9. Acetate transport via diffusion (extracellular to periplasm)
   Acetate [extracellular space] ⇌ Acetate [periplasm]
   Genes: WP_073433617.1 or WP_073434871.1

10. Adenine transport via diffusion (extracellular to periplasm)
   Adenine [extracellular space] ⇌ Adenine [periplasm]
   Genes: WP_073434871.1

11. Agmatine transport via diffusion (extracellular to periplasm)
   Agmatine [extracellular space] ⇌ Agmatine [periplasm]
   Genes: WP_073434871.1

12. D-alanyl-D-alanine (DalaDala) transport via diffusion (extracellular to periplasm)
   D-Alanyl-D-alanine [extracellular space] ⇌ D-Alanyl-D-alanine [periplasm]
   Genes: WP_073434871.1

13. L-alanine transport via diffusion (extracellular to periplasm)
   L-Alanine [extracellular space] ⇌ L-Alanine [periplasm]
   Genes: WP_073434871.1

14. Allantoin transport via diffusion (extracellular to periplasm)
   Allantoin [extracellular space] ⇌ Allantoin [periplasm]
   Genes: WP_073434871.1

15. GlcNAc-anhMurNAc transport via diffusion (extracellular to periplasm)
   N-Acetyl-D-glucosamine(anhydrous)N-Acetylmuramic acid [extracellular space] ⇌ N-Acetyl-D-glucosamine(anhydrous)N-Acetylmuramic acid [periplasm]
   Genes: WP_073434871.1

16. L-arabinose transport via diffusion (extracellular to periplasm)
   L-Arabinose [extracellular space] ⇌ L-Arabinose [periplasm]
   Genes: WP_073434871.1

17. L-arginine transport via diffusion (extracellular to periplasm)
   L-Arginine [extracellular space] ⇌ L-Arginine [periplasm]
   Genes: WP_073434871.1

18. L-asparagine transport via diffusion (extracellular to periplasm)
   L-Asparagine [extracellular space] ⇌ L-Asparagine [periplasm]
   Genes: WP_073434871.1

19. Arsenite transport via diffusion (extracellular to periplasm)
   Arsenite [extracellular space] ⇌ Arsenite [periplasm]
   Genes: WP_073434871.1

20. L-aspartate transport via diffusion (extracellular to periplasm)
   L-Aspartate [extracellular space] ⇌ L-Aspartate [periplasm]
   Genes: WP_073434871.1

21. Butyrate transport via diffusion (extracellular to periplasm)
   Butyrate (n-C4:0) [extracellular space] ⇌ Butyrate (n-C4:0) [periplasm]
   Genes: WP_073433617.1 or WP_073434871.1

22. Calcium (Ca+2) transport via diffusion (extracellular to periplasm), EC 3.6.3.8
   Calcium [extracellular space] ⇌ Calcium [periplasm]
   Genes: WP_073433617.1 or WP_073434871.1

23. Cadmium (Cd+2) transport via diffusion (extracellular to periplasm)
   Cadmium [extracellular space] ⇌ Cadmium [periplasm]
   Genes: WP_073433617.1 or WP_073434871.1

24. L-Cysteinylglycine transport via diffusion (extracellular to periplasm)
   Cys-Gly [extracellular space] ⇌ Cys-Gly [periplasm]
   Genes: WP_073434871.1

25. Choline transport via diffusion (extracellular to periplasm)
   Choline [extracellular space] ⇌ Choline [periplasm]
   Genes: WP_073434871.1

26. Chitobiose transport via diffusion (extracellular to periplasm)
   N,N'-diacetylchitobiose [extracellular space] ⇌ N,N'-diacetylchitobiose [periplasm]
   Genes: WP_073434871.1

27. Cellobiose transport transport via diffusion extracellular to periplasm
   Cellobiose [extracellular space] ⇌ Cellobiose [periplasm]
   Genes: WP_073434871.1 or WP_073434888.1

28. Cellobiose transport via permease
   Cellobiose [periplasm] → Cellobiose [cytosol]

29. Chloride (Cl-1) transport via diffusion (extracellular to periplasm)
   Chloride [extracellular space] ⇌ Chloride [periplasm]
   Genes: WP_073433617.1 or WP_073434871.1

30. Chloramphenicol transport via diffusion (extracellular to periplasm)
   Chloramphenicol [extracellular space] ⇌ Chloramphenicol [periplasm]
   Genes: WP_073434871.1

31. CO2 transport via diffusion (extracellular to periplasm)
   CO2 [extracellular space] ⇌ CO2 [periplasm]
   Genes: WP_073433617.1 or WP_073434871.1

32. Cobalt (Co+2) transport via diffusion (extracellular to periplasm)
   Co2+ [extracellular space] ⇌ Co2+ [periplasm]
   Genes: WP_073433617.1 or WP_073434871.1

33. L-carnitine transport via diffusion (extracellular to periplasm)
   L-Carnitine [extracellular space] ⇌ L-Carnitine [periplasm]
   Genes: WP_073434871.1

34. Copper (Cu+2) transport via diffusion (extracellular to periplasm)
   Cu2+ [extracellular space] ⇌ Cu2+ [periplasm]
   Genes: WP_073433617.1 or WP_073434871.1

35. Copper (Cu+1) transport via diffusion (extracellular to periplasm)
   Cu+ [extracellular space] ⇌ Cu+ [periplasm]
   Genes: WP_073433617.1 or WP_073434871.1

36. Cyanate transport via diffusion (extracellular to periplasm)
   Cyanate [extracellular space] ⇌ Cyanate [periplasm]
   Genes: WP_073434871.1

37. L-cysteine transport via diffusion (extracellular to periplasm)
   L-Cysteine [extracellular space] ⇌ L-Cysteine [periplasm]
   Genes: WP_073434871.1

38. Cytidine transport via diffusion (extracellular to periplasm)
   Cytidine [extracellular space] ⇌ Cytidine [periplasm]
   Genes: WP_073434871.1

39. D-Alanine transport via diffusion (extracellular to periplasm)
   D-Alanine [extracellular space] ⇌ D-Alanine [periplasm]
   Genes: WP_073434871.1

40. D-arabinose transport via diffusion (extracellular to periplasm)
   D Arabinose [extracellular space] ⇌ D Arabinose [periplasm]
   Genes: WP_073434871.1 or WP_073434888.1

41. Decanoate transport via diffusion (extracellular to periplasm)
   Decanoate (n-C10:0) [extracellular space] ⇌ Decanoate (n-C10:0) [periplasm]
   Genes: WP_073434871.1

42. Dimethyl sulfoxide transport via diffusion (extracellular to periplasm)
   Dimethyl sulfoxide [extracellular space] ⇌ Dimethyl sulfoxide [periplasm]
   Genes: WP_073434871.1

43. Dimethyl sulfide transport via diffusion (extracellular to periplasm)
   Dimethyl sulfide [extracellular space] ⇌ Dimethyl sulfide [periplasm]
   Genes: WP_073434871.1

44. Doxorubicin transport via diffusion (extracellular to periplasm)
   Doxorubicin [extracellular space] ⇌ Doxorubicin [periplasm]
   Genes: WP_073434871.1

45. Ethanol transport via diffusion (extracellular to periplasm)
   Ethanol [extracellular space] ⇌ Ethanol [periplasm]
   Genes: WP_073433617.1 or WP_073434871.1

46. Formaldehyde transport via diffusion (extracellular to periplasm)
   Formaldehyde [extracellular space] ⇌ Formaldehyde [periplasm]
   Genes: WP_073434871.1

47. Iron (II) transport via diffusion (extracellular to periplasm)
   Fe2+ [extracellular space] ⇌ Fe2+ [periplasm]
   Genes: WP_073433617.1 or WP_073434871.1

48. Iron (III) transport via diffusion (extracellular to periplasm)
   Fe3+ [extracellular space] ⇌ Fe3+ [periplasm]
   Genes: WP_073433617.1 or WP_073434871.1

49. Formate transport via diffusion (extracellular to periplasm)
   Formate [extracellular space] ⇌ Formate [periplasm]
   Genes: WP_073433617.1 or WP_073434871.1

50. D-fructose transport via diffusion (extracellular to periplasm)
   D-Fructose [extracellular space] ⇌ D-Fructose [periplasm]
   Genes: WP_073434871.1

51. D-fructuronate transport via diffusion (extracellular)
   D-Fructuronate [extracellular space] ⇌ D-Fructuronate [periplasm]
   Genes: WP_073434871.1

52. Fumarate transport via diffusion (extracellular to periplasm)
   Fumarate [extracellular space] ⇌ Fumarate [periplasm]
   Genes: WP_073434871.1

53. Fusidic acid transport via diffusion (extracellular to periplasm)
   Fusidic acid [extracellular space] ⇌ Fusidic acid [periplasm]
   Genes: WP_073434871.1

54. Glycero-3-phosphocholine transport via diffusion (extracellular to periplasm)
   Sn-Glycero-3-phosphocholine [extracellular space] ⇌ Sn-Glycero-3-phosphocholine [periplasm]
   Genes: WP_073434871.1

55. Glycero-3-phosphoethanolamine transport via diffusion (extracellular to periplasm)
   Sn-Glycero-3-phosphoethanolamine [extracellular space] ⇌ Sn-Glycero-3-phosphoethanolamine [periplasm]
   Genes: WP_073434871.1

56. Glycerophoglycerol transport via diffusion (extracellular to periplasm)
   Glycerophosphoglycerol [extracellular space] ⇌ Glycerophosphoglycerol [periplasm]
   Genes: WP_073434871.1

57. Glycero-3-phospho-1-inositol transport via diffusion (extracellular to periplasm)
   Sn-Glycero-3-phospho-1-inositol [extracellular space] ⇌ Sn-Glycero-3-phospho-1-inositol [periplasm]
   Genes: WP_073434871.1

58. Glycerophosphserine transport via diffusion (extracellular to periplasm)
   Glycerophosphoserine [extracellular space] ⇌ Glycerophosphoserine [periplasm]
   Genes: WP_073434871.1

59. Beta D-galactose transport via diffusion (extracellular to periplasm)
   Beta D-Galactose [extracellular space] ⇌ Beta D-Galactose [periplasm]
   Genes: WP_073434871.1

60. L-galactonate transport via diffusion (extracellular to periplasm)
   L-Galactonate [extracellular space] ⇌ L-Galactonate [periplasm]
   Genes: WP_073434871.1

61. D-galactonate transport via diffusion (extracellular to periplasm)
   D-Galactonate [extracellular space] ⇌ D-Galactonate [periplasm]
   Genes: WP_073434871.1

62. D-galactarte transport via diffusion (extracellular to periplasm)
   D-Galactarate [extracellular space] ⇌ D-Galactarate [periplasm]
   Genes: WP_073434871.1

63. D-galactose transport via diffusion (extracellular to periplasm)
   D-Galactose [extracellular space] ⇌ D-Galactose [periplasm]
   Genes: WP_073434871.1

64. D-galacturonate transport via diffusion (extracellular to periplasm)
   D-Galacturonate [extracellular space] ⇌ D-Galacturonate [periplasm]
   Genes: WP_073433617.1 or WP_073434871.1

65. Gamma-butyrobetaine transport via diffusion (extracellular to periplasm)
   Gamma-butyrobetaine [extracellular space] ⇌ Gamma-butyrobetaine [periplasm]
   Genes: WP_073434871.1

66. D-gluconate transport via diffusion (extracellular to periplasm)
   D-Gluconate [extracellular space] ⇌ D-Gluconate [periplasm]
   Genes: WP_073434871.1

67. D-glucarate transport via diffusion (extracellular to periplasm)
   D-Glucarate [extracellular space] ⇌ D-Glucarate [periplasm]
   Genes: WP_073434871.1

68. Glucose transport via diffusion (extracellular to periplasm)
   D-Glucose [extracellular space] ⇌ D-Glucose [periplasm]
   Genes: WP_073434871.1

69. D-glucuronat transport via diffusion (extracellular to periplasm)
   D-Glucuronate [extracellular space] ⇌ D-Glucuronate [periplasm]
   Genes: WP_073433617.1 or WP_073434871.1

70. L-glutamine transport via diffusion (extracellular to periplasm)
   L-Glutamine [extracellular space] ⇌ L-Glutamine [periplasm]
   Genes: WP_073434871.1

71. L-glutamate transport via diffusion (extracellular to periplasm)
   L-Glutamate [extracellular space] ⇌ L-Glutamate [periplasm]
   Genes: WP_073434871.1

72. Glycine betaine transport via diffusion (extracellular to periplasm)
   Glycine betaine [extracellular space] ⇌ Glycine betaine [periplasm]
   Genes: WP_073434871.1

73. Glycerol-2-phosphate transport via diffusion (extracellular to periplasm)
   Glycerol 2-phosphate [extracellular space] ⇌ Glycerol 2-phosphate [periplasm]
   Genes: WP_073434871.1

74. Glycerol-3-phosphate transport via diffusion (extracellular to periplasm)
   Glycerol 3-phosphate [extracellular space] ⇌ Glycerol 3-phosphate [periplasm]
   Genes: WP_073434871.1

75. Glycolate transport via diffusion (extracellular to periplasm)
   Glycolate [extracellular space] ⇌ Glycolate [periplasm]
   Genes: WP_073434871.1

76. Glycerol transport via diffusion (extracellular to periplasm)
   Glycerol [extracellular space] ⇌ Glycerol [periplasm]
   Genes: WP_073433617.1 or WP_073434871.1

77. Glycine transport via diffusion (extracellular to periplasm)
   Glycine [extracellular space] ⇌ Glycine [periplasm]
   Genes: WP_073434871.1

78. Glutathione transport via diffusion (extracellular to periplasm)
   Reduced glutathione [extracellular space] ⇌ Reduced glutathione [periplasm]
   Genes: WP_073434871.1

79. Hydrogen peroxide transport via diffusion (external)
   Hydrogen peroxide [extracellular space] ⇌ Hydrogen peroxide [periplasm]
   Genes: WP_073434871.1

80. H2O transport via diffusion (extracellular to periplasm)
   H2O [extracellular space] ⇌ H2O [periplasm]
   Genes: WP_073433617.1 or WP_073434630.1 or WP_073434871.1 (can also be spontaneous)

81. H2s transport via diffusion (extracellular to periplasm)
   Hydrogen sulfide [extracellular space] ⇌ Hydrogen sulfide [periplasm]
   Genes: WP_073434871.1

82. Hydrogen transport via diffusion (extracellular to periplasm)
   H2 [extracellular space] ⇌ H2 [periplasm]
   Genes: WP_073433617.1 or WP_073434871.1

83. L-histidine transport via diffusion (extracellular to periplasm)
   L-Histidine [extracellular space] ⇌ L-Histidine [periplasm]
   Genes: WP_073434871.1

84. L-homoserine transport via diffusion (extracellular to periplasm)
   L-Homoserine [extracellular space] ⇌ L-Homoserine [periplasm]
   Genes: WP_073434871.1

85. Proton transport via diffusion (extracellular to periplasm)
   H+ [extracellular space] ⇌ H+ [periplasm]
   Genes: WP_073433617.1 or WP_073434871.1

86. Hexanoate transport via diffusion (extracellular to periplasm)
   Hexanoate (n-C6:0) [extracellular space] ⇌ Hexanoate (n-C6:0) [periplasm]
   Genes: WP_073434871.1

87. Hypoxanthine transport via diffusion (extracellular to periplasm)
   Hypoxanthine [extracellular space] ⇌ Hypoxanthine [periplasm]
   Genes: WP_073433617.1 or WP_073434871.1

88. L-isoleucine transport via diffusion (extracellular to periplasm)
   L-Isoleucine [extracellular space] ⇌ L-Isoleucine [periplasm]
   Genes: WP_073433617.1 or WP_073434871.1

89. Indole transport via diffusion (extracellular to periplasm)
   Indole [extracellular space] ⇌ Indole [periplasm]
   Genes: WP_073434871.1

90. Inositol transport via diffusion (extracellular to periplasm)
   Myo-Inositol [extracellular space] ⇌ Myo-Inositol [periplasm]
   Genes: WP_073434871.1

91. Potassium transport via diffusion (extracellular to periplasm)
   Potassium [extracellular space] ⇌ Potassium [periplasm]
   Genes: WP_073433617.1 or WP_073434871.1

92. L-alanyl-D-glutamate transport via diffusion (extracellular to periplasm)
   L-alanine-D-glutamate [extracellular space] ⇌ L-alanine-D-glutamate [periplasm]
   Genes: WP_073434871.1

93. L-alanyl-L-glutamate transport via diffusion (extracellular to periplasm)
   L-alanine-L-glutamate [extracellular space] ⇌ L-alanine-L-glutamate [periplasm]
   Genes: WP_073434871.1

94. Lactose transport via diffusion (extracellular to periplasm)
   Lactose [extracellular space] ⇌ Lactose [periplasm]
   Genes: WP_073434871.1

95. L-leucine transport via diffusion (extracellular to periplasm)
   L-Leucine [extracellular space] ⇌ L-Leucine [periplasm]
   Genes: WP_073433617.1 or WP_073434871.1

96. L-lysine transport via diffusion (extracellular to periplasm)
   L-Lysine [extracellular space] ⇌ L-Lysine [periplasm]
   Genes: WP_073433617.1 or WP_073434871.1

97. D-Malate transport via diffusion (extracellular to periplasm)
   D-Malate [extracellular space] ⇌ D-Malate [periplasm]
   Genes: WP_073434871.1

98. Malate transport via diffusion (extracellular to periplasm)
   L-Malate [extracellular space] ⇌ L-Malate [periplasm]
   Genes: WP_073434871.1

99. Melibiose transport via diffusion (extracellular to periplasm)
   Melibiose [extracellular space] ⇌ Melibiose [periplasm]
   Genes: WP_073434871.1

100. Methanol transport via diffusion (extracellular to periplasm)
   Methanol [extracellular space] ⇌ Methanol [periplasm]
   Genes: WP_073433617.1 or WP_073434871.1

101. L-methionine transport via diffusion (extracellular to periplasm)
   L-Methionine [extracellular space] ⇌ L-Methionine [periplasm]
   Genes: WP_073434871.1

102. Magnesium (Mg+2) transport via diffusion (extracellular to periplasm)
   Magnesium [extracellular space] ⇌ Magnesium [periplasm]
   Genes: WP_073433617.1 or WP_073434871.1

103. Minocycline transport via diffusion (extracellular to periplasm)
   Minocycline [extracellular space] ⇌ Minocycline [periplasm]
   Genes: WP_073434871.1

104. Manganese (Mn+2) transport via diffusion (extracellular to periplasm)
   Mn2+ [extracellular space] ⇌ Mn2+ [periplasm]
   Genes: WP_073433617.1 or WP_073434871.1

105. Molybdate transport via diffusion (extracellular to periplasm)
   Molybdate [extracellular space] ⇌ Molybdate [periplasm]
   Genes: WP_073433617.1 or WP_073434871.1

106. Nitrious oxide transport via diffusion (extracellular to periplasm)
   Nitrous oxide [extracellular space] ⇌ Nitrous oxide [periplasm]
   Genes: WP_073434871.1

107. Nicotinic acid transport via diffusion (extracellular to periplasm)
   Nicotinate [extracellular space] ⇌ Nicotinate [periplasm]
   Genes: WP_073434871.1

108. Sodium transport via diffusion (extracellular to periplasm)
   Sodium [extracellular space] ⇌ Sodium [periplasm]
   Genes: WP_073433617.1 or WP_073434871.1

109. Ammonia transport via diffusion (extracellular to periplasm)
   Ammonium [extracellular space] ⇌ Ammonium [periplasm]
   Genes: WP_073433617.1 or WP_073434871.1 (can also be spontaneous)

110. Nickel transport via diffusion (extracellular to periplasm)
   Nickel [extracellular space] ⇌ Nickel [periplasm]
   Genes: WP_073433617.1 or WP_073434871.1

111. NMN transport via diffusion (extracellular to periplasm)
   NMN [extracellular space] ⇌ NMN [periplasm]
   Genes: WP_073434871.1

112. Nitrite transport via diffusion (extracellular to periplasm)
   Nitrite [extracellular space] ⇌ Nitrite [periplasm]
   Genes: WP_073433617.1 or WP_073434871.1

113. Nitrate transport via diffusion (extracellular to periplasm)
   Nitrate [extracellular space] ⇌ Nitrate [periplasm]
   Genes: WP_073433617.1 or WP_073434871.1

114. Nitric oxide transport via diffusion (extracellular to periplasm)
   Nitric oxide [extracellular space] ⇌ Nitric oxide [periplasm]
   Genes: WP_073434871.1

115. Oxygen transport via diffusion (extracellular to periplasm)
   O2 [extracellular space] ⇌ O2 [periplasm]
   Genes: WP_073434871.1

116. Octanoate transport via diffusion (extracellular to periplasm)
   Octanoate (n-C8:0) [extracellular space] ⇌ Octanoate (n-C8:0) [periplasm]
   Genes: WP_073434871.1

117. Ornithine transport via diffusion (extracellular to periplasm)
   Ornithine [extracellular space] ⇌ Ornithine [periplasm]
   Genes: WP_073434871.1

118. Phenethylacetaldehyde transport via diffusion (extracellular to periplasm)
   Phenylacetaldehyde [extracellular space] ⇌ Phenylacetaldehyde [periplasm]
   Genes: WP_073434871.1

119. L-phenylalanine transport via diffusion (extracellular to periplasm)
   L-Phenylalanine [extracellular space] ⇌ L-Phenylalanine [periplasm]
   Genes: WP_073434871.1

120. Phosphate transport via diffusion (extracellular to periplasm)
   Phosphate [extracellular space] ⇌ Phosphate [periplasm]
   Genes: WP_073433617.1 or WP_073434871.1

121. Pantothenate transport via diffusion (extracellular to periplasm)
   (R)-Pantothenate [extracellular space] ⇌ (R)-Pantothenate [periplasm]
   Genes: WP_073434871.1

122. Propionate transport via diffusion
   Propionate (n-C3:0) [extracellular space] ⇌ Propionate (n-C3:0) [periplasm]
   Genes: WP_073433617.1 or WP_073434871.1

123. L-Prolinylglycine transport via diffusion (extracellular to periplasm)
   L-Prolinylglycine [extracellular space] ⇌ L-Prolinylglycine [periplasm]
   Genes: WP_073434871.1

124. L-proline transport via diffusion (extracellular to periplasm)
   L-Proline [extracellular space] ⇌ L-Proline [periplasm]
   Genes: WP_073434871.1

125. Putrescine transport via diffusion (extracellular to periplasm)
   Putrescine [extracellular space] ⇌ Putrescine [periplasm]
   Genes: WP_073434871.1

126. Pyridoxamine transport via diffusion (extracellular)
   Pyridoxamine [extracellular space] ⇌ Pyridoxamine [periplasm]
   Genes: WP_073434871.1

127. Pyridoxine transport via diffusion (extracellular)
   Pyridoxine [extracellular space] ⇌ Pyridoxine [periplasm]
   Genes: WP_073434871.1

128. Pyruvate transport via diffusion (extracellular to periplasm)
   Pyruvate [extracellular space] ⇌ Pyruvate [periplasm]
   Genes: WP_073433617.1 or WP_073434871.1

129. Quinate transport via diffusion (extracellular to periplasm)
   Quinate [extracellular space] ⇌ Quinate [periplasm]
   Genes: WP_073434871.1

130. Raffinose transport transport via diffusion extracellular to periplasm
   Raffinose [extracellular space] ⇌ Raffinose [periplasm]
   Genes: WP_073434871.1 or WP_073434888.1

131. Ribose transport via diffusion (extracellular to periplasm)
   D-Ribose [extracellular space] ⇌ D-Ribose [periplasm]
   Genes: WP_073434871.1

132. L-serine transport via diffusion (extracellular to periplasm)
   L-Serine [extracellular space] ⇌ L-Serine [periplasm]
   Genes: WP_073434871.1

133. Sulfite transport via diffusion (extracellular to periplasm)
   Sulfite [extracellular space] ⇌ Sulfite [periplasm]
   Genes: WP_073433617.1 or WP_073434871.1

134. Sulfate transport via diffusion (extracellular to periplasm)
   Sulfate [extracellular space] ⇌ Sulfate [periplasm]
   Genes: WP_073433617.1 or WP_073434871.1

135. Spermidine transport via diffusion (extracellular to periplasm)
   Spermidine [extracellular space] ⇌ Spermidine [periplasm]
   Genes: WP_073434871.1

136. Succinate transport via diffusion (extracellular to periplasm)
   Succinate [extracellular space] ⇌ Succinate [periplasm]
   Genes: WP_073434871.1

137. Sucrose transport transport via diffusion (extracellular to periplasm)
   Sucrose [extracellular space] ⇌ Sucrose [periplasm]
   Genes: WP_073434871.1

138. Sucrose transport via permease
   Sucrose [periplasm] → Sucrose [cytosol]

139. D-tartrate transport via diffusion (extracellular to periplasm)
   D-tartrate [extracellular space] ⇌ D-tartrate [periplasm]
   Genes: WP_073434871.1

140. Taurine transport via diffusion (extracellular to periplasm)
   Taurine [extracellular space] ⇌ Taurine [periplasm]
   Genes: WP_073433617.1 or WP_073434871.1

141. Thymidine transport via diffusion (extracellular to periplasm)
   Thymidine [extracellular space] ⇌ Thymidine [periplasm]
   Genes: WP_073434871.1

142. Thiamine transport via diffusion (extracellular to periplasm)
   Thiamin [extracellular space] ⇌ Thiamin [periplasm]
   Genes: WP_073434871.1

143. L-threonine transport via diffusion (extracellular to periplasm)
   L-Threonine [extracellular space] ⇌ L-Threonine [periplasm]
   Genes: WP_073434871.1

144. Trimethylamine N-oxide transport via diffusion (extracellular to periplasm)
   Trimethylamine N-oxide [extracellular space] ⇌ Trimethylamine N-oxide [periplasm]
   Genes: WP_073434871.1

145. Trimethylamine transport via diffusion (extracellular to periplasm)
   Trimethylamine [extracellular space] ⇌ Trimethylamine [periplasm]
   Genes: WP_073434871.1

146. Trehalose transport via diffusion (extracellular to periplasm)
   Trehalose [extracellular space] ⇌ Trehalose [periplasm]
   Genes: WP_073434871.1

147. L-tryptophan transport via diffusion (extracellular to periplasm)
   L-Tryptophan [extracellular space] ⇌ L-Tryptophan [periplasm]
   Genes: WP_073434871.1

148. Thiosulfate transport via diffusion (extracellular to periplasm)
   Thiosulfate [extracellular space] ⇌ Thiosulfate [periplasm]
   Genes: WP_073433617.1 or WP_073434871.1

149. Tetracycline transport via diffusion (extracellular to periplasm)
   Tetracycline [extracellular space] ⇌ Tetracycline [periplasm]
   Genes: WP_073434871.1

150. Tyramine transport via diffusion (extracellular to periplasm)
   Tyramine [extracellular space] ⇌ Tyramine [periplasm]
   Genes: WP_073434871.1

151. L-tyrosine transport via diffusion (extracellular to periplasm)
   L-Tyrosine [extracellular space] ⇌ L-Tyrosine [periplasm]
   Genes: WP_073434871.1

152. Urea transport via diffusion (extracellular to periplasm)
   Urea [extracellular space] ⇌ Urea [periplasm]
   Genes: WP_073434871.1

153. L-valine transport via diffusion (extracellular to periplasm)
   L-Valine [extracellular space] ⇌ L-Valine [periplasm]
   Genes: WP_073433617.1 or WP_073434871.1

154. Xanthine transport via diffusion (extracellular to periplasm)
   Xanthine [extracellular space] ⇌ Xanthine [periplasm]
   Genes: WP_073434871.1

155. Xanthosine transport via diffusion (extracellular to periplasm)
   Xanthosine [extracellular space] ⇌ Xanthosine [periplasm]
   Genes: WP_073434871.1

156. D-xylose transport via diffusion (extracellular to periplasm)
   D-Xylose [extracellular space] ⇌ D-Xylose [periplasm]
   Genes: WP_073434871.1

157. L-xylulose transport via diffusion (extracellular to periplasm)
   L-Xylulose [extracellular space] ⇌ L-Xylulose [periplasm]
   Genes: WP_073434871.1

158. Zinc (Zn+2) transport via diffusion (extracellular to periplasm)
   Zinc [extracellular space] ⇌ Zinc [periplasm]
   Genes: WP_073433617.1 or WP_073434871.1

Genes: WP_073434871.1, WP_073434888.1, WP_073433617.1, WP_073434630.1

Subsystem: Transport, Outer Membrane Porin